A KEGG organism pathway
Organism: Tenacibaculum retecalamus (Prokaryotes > Bacteria > Bacteroidota > Tenacibaculum)
Projected from a reference pathway through KEGG orthologs, so not all of it need apply to this organism.
Only part of this genome's gene assignments is listed here.

Reactions
* beta-Alanine => Pantothenate. ATP + (R)-Pantoate + beta-Alanine <=> AMP + Diphosphate + Pantothenate (R02473, EC 6.3.2.1). Catalysed by pantoate--beta-alanine ligase: panC (PG912_00925).
* 3-Aminopropanal => beta-Alanine. 3-Aminopropanal + NAD+ + H2O <=> beta-Alanine + NADH + H+ (R00904, EC 1.2.1.3). Catalysed by aldehyde dehydrogenase (NAD+): PG912_11585.
* 4-Aminobutyraldehyde => 4-Aminobutanoate. 4-Aminobutyraldehyde + NAD+ + H2O <=> 4-Aminobutanoate + NADH + H+ (R02549, EC 1.2.1.3). Catalysed by aldehyde dehydrogenase (NAD+): PG912_11585.

Name of this pathway: beta-Alanine metabolism - Tenacibaculum retecalamus
KEGG pathway trt00410
Class: Metabolism > Metabolism of other amino acids
